MapMan bin: Cell cycle organisation > mitosis and meiosis > sister chromatid separation > cohesin dissociation > centromeric cohesion protection factor (PANS1)
Species: Actinidia chinensis
Database: MapMan bin assignment (PLAZA 5.0)
Identifier: 13.3.4.4.1
Parent bin: Cell cycle organisation > mitosis and meiosis > sister chromatid separation > cohesin dissociation

Genes assigned to this bin (2):
- Actinidia11663
- Actinidia23986
